Organism: Cellulosimicrobium cellulans F16. Proteins placed by automatic annotation (unreviewed entries).

Member: phosphoenolpyruvate carboxykinase (GTP) (EC 4.1.1.32). Genes: pckG (M768_04315, A0A0M0FCI6)
  oxaloacetate + GTP = phosphoenolpyruvate + GDP + CO2 [RHEA:10388]
Member: glucose-6-phosphate isomerase (EC 5.3.1.9). Genes: pgi (M768_12165, A0A0M0F8I4)
  alpha-D-glucose 6-phosphate = beta-D-fructose 6-phosphate [RHEA:11816]
Member: triose-phosphate isomerase (EC 5.3.1.1). Genes: tpiA (M768_12915, A0A0M0F6W8)
  D-glyceraldehyde 3-phosphate = dihydroxyacetone phosphate [RHEA:18585]

Pathway: gluconeogenesis (carbohydrate biosynthesis) in Cellulosimicrobium cellulans F16.
